Tricarboxylic acid cycle in Cohaesibacter gelatinilyticus

Class: Carbohydrate metabolism. Proteins placed by automatic annotation (unreviewed entries).

Sub-pathway: isocitrate from oxaloacetate
Step 1 of 2: citrate synthase (unknown stereospecificity) (EC 2.3.3.16); citrate (Si)-synthase (EC 2.3.3.1). Genes: SAMN06265368_1298 (A0A285NEG6), SAMN06265368_2071 (A0A285PB93)
  oxaloacetate + acetyl-CoA + H2O = citrate + CoA + H(+) [RHEA:16845]
Step 2 of 2: aconitate hydratase (EC 4.2.1.3); 2-methylisocitrate dehydratase (EC 4.2.1.99). Genes: SAMN06265368_2887 (A0A285PDG4)
  citrate = D-threo-isocitrate [RHEA:10336]
  (2S,3R)-3-hydroxybutane-1,2,3-tricarboxylate = 2-methyl-cis-aconitate + H2O [RHEA:17941]

Sub-pathway: succinate from succinyl-CoA (ligase route)
Step 1 of 1: succinate--CoA ligase (ADP-forming) (EC 6.2.1.5); succinate--CoA ligase (GDP-forming) (EC 6.2.1.4). Genes: sucD (SAMN06265368_2818, A0A285PHX4)
  succinate + ATP + CoA = succinyl-CoA + ADP + phosphate [RHEA:17661]
  GTP + succinate + CoA = succinyl-CoA + GDP + phosphate [RHEA:22120]
Step 1 of 1: succinate--CoA ligase (ADP-forming) (EC 6.2.1.5); succinate--CoA ligase (GDP-forming) (EC 6.2.1.4); malate--CoA ligase (EC 6.2.1.9). Genes: sucC (SAMN06265368_2819, A0A285PES9)
  succinate + ATP + CoA = succinyl-CoA + ADP + phosphate [RHEA:17661]
  GTP + succinate + CoA = succinyl-CoA + GDP + phosphate [RHEA:22120]
  (S)-malate + ATP + CoA = (S)-malyl-CoA + ADP + phosphate [RHEA:26193]

Sub-pathway: fumarate from succinate (eukaryal route)
Step 1 of 1: succinate dehydrogenase (EC 1.3.5.1). Genes: SAMN06265368_2826 (A0A285PDB3), SAMN06265368_2825 (A0A285PEM9)
  a quinone + succinate = fumarate + a quinol [RHEA:40523]

Sub-pathway: (S)-malate from fumarate
Step 1 of 1: fumarate hydratase (EC 4.2.1.2). Genes: fumC (SAMN06265368_0791, A0A285NCM9)
  (S)-malate = fumarate + H2O [RHEA:12460]

Not placed at a step:
Other members. Genes: SAMN06265368_2070 (A0A285PCM1), SAMN06265368_2827 (A0A285PDA1), SAMN06265368_4532 (A0A285PI55), SAMN06265368_4335 (A0A285PIG3)
